# Phytohormone action > abscisic acid > biosynthesis

Organism: Oryza sativa Kitaake
Source: MapMan bin assignment (PLAZA 5.0)

Phytohormone action > abscisic acid > biosynthesis > zeaxanthin epoxidase (ABA1) (1):
OsKitaake04g147500

Phytohormone action > abscisic acid > biosynthesis > neoxanthin synthase (ABA4) (1):
OsKitaake01g019900

Phytohormone action > abscisic acid > biosynthesis > neoxanthin biosynthesis cofactor (NXD1) (1):
OsKitaake10g147900

Phytohormone action > abscisic acid > biosynthesis > neoxanthin cleavage protein (3):
OsKitaake07g036600 OsKitaake12g213600 OsKitaake03g270800

Phytohormone action > abscisic acid > biosynthesis > xanthoxin oxidase (ABA2) (1):
- OsKitaake03g386200

Phytohormone action > abscisic acid > biosynthesis > xanthoxin oxidase molybdopterin sulfurase (ABA3) (1):
- OsKitaake06g248100

Phytohormone action > abscisic acid > biosynthesis > abscisic aldehyde oxidase (5):
- OsKitaake03g369500
- OsKitaake07g101900
- OsKitaake07g043700
- OsKitaake03g369600
- OsKitaake07g101800

Identifier: 11.1.1
Parent bin: Phytohormone action > abscisic acid
Child terms with annotated genes: Phytohormone action > abscisic acid > biosynthesis > zeaxanthin epoxidase (ABA1) (1); Phytohormone action > abscisic acid > biosynthesis > neoxanthin synthase (ABA4) (1); Phytohormone action > abscisic acid > biosynthesis > neoxanthin biosynthesis cofactor (NXD1) (1); Phytohormone action > abscisic acid > biosynthesis > neoxanthin cleavage protein (3); Phytohormone action > abscisic acid > biosynthesis > xanthoxin oxidase (ABA2) (1); Phytohormone action > abscisic acid > biosynthesis > xanthoxin oxidase molybdopterin sulfurase (ABA3) (1); Phytohormone action > abscisic acid > biosynthesis > abscisic aldehyde oxidase (5)
